L-lysine biosynthesis via DAP pathway in Bifidobacterium adolescentis ATCC 15703

Class: Amino-acid biosynthesis. Proteins placed by automatic annotation (unreviewed entries).

Sub-pathway: (S)-tetrahydrodipicolinate from L-aspartate
Step 1 of 4: aspartate kinase (EC 2.7.2.4). Genes: askA (BAD_0139, A0ZZN7)
  L-aspartate + ATP = 4-phospho-L-aspartate + ADP [RHEA:23776]
Step 3 of 4: 4-hydroxy-tetrahydrodipicolinate synthase (EC 4.3.3.7). Genes: dapA (BAD_1297, A1A2Z5)
  L-aspartate 4-semialdehyde + pyruvate = (2S,4S)-4-hydroxy-2,3,4,5-tetrahydrodipicolinate + H2O + H(+) [RHEA:34171]
Step 4 of 4: 4-hydroxy-tetrahydrodipicolinate reductase (EC 1.17.1.8). Genes: dapB (BAD_1303, A1A301)
  (S)-2,3,4,5-tetrahydrodipicolinate + NADP(+) + H2O = (2S,4S)-4-hydroxy-2,3,4,5-tetrahydrodipicolinate + NADPH + H(+) [RHEA:35331]
  (S)-2,3,4,5-tetrahydrodipicolinate + NAD(+) + H2O = (2S,4S)-4-hydroxy-2,3,4,5-tetrahydrodipicolinate + NADH + H(+) [RHEA:35323]

Sub-pathway: LL-2,6-diaminopimelate from (S)-tetrahydrodipicolinate (succinylase route)
Step 1 of 3: 2,3,4,5-tetrahydropyridine-2,6-dicarboxylate N-succinyltransferase (EC 2.3.1.117). Genes: dapD (BAD_0461, A1A0K9)
  (S)-2,3,4,5-tetrahydrodipicolinate + succinyl-CoA + H2O = (S)-2-succinylamino-6-oxoheptanedioate + CoA [RHEA:17325]

Sub-pathway: DL-2,6-diaminopimelate from LL-2,6-diaminopimelate
Step 1 of 1: diaminopimelate epimerase (EC 5.1.1.7). Genes: dapF (BAD_1167, A1A2L5)
  (2S,6S)-2,6-diaminopimelate = meso-2,6-diaminopimelate [RHEA:15393]

Sub-pathway: L-lysine from DL-2,6-diaminopimelate
Step 1 of 1: diaminopimelate decarboxylase (EC 4.1.1.20). Genes: lysA (BAD_1417, A1A3B5)
  meso-2,6-diaminopimelate + H(+) = L-lysine + CO2 [RHEA:15101]
